Cell cycle organisation > mitosis and meiosis > metaphase to anaphase transition > Anaphase-Promoting Complex/Cyclosome (APC/C)-dependent ubiquitination > APC/C E3 ubiquitin protein ligase complex > platform subcomplex > component APC5
Lonicera japonica, MapMan bin assignment (PLAZA 5.0)

Identifier: 13.3.3.1.1.1.3
Parent bin: Cell cycle organisation > mitosis and meiosis > metaphase to anaphase transition > Anaphase-Promoting Complex/Cyclosome (APC/C)-dependent ubiquitination > APC/C E3 ubiquitin protein ligase complex > platform subcomplex

Genes assigned to this bin (1):
- Lj1A591G26
